Organism: Paraburkholderia ultramafica. Proteins placed by automatic annotation (unreviewed entries).

Member: phosphogluconate dehydratase (EC 4.2.1.12). Genes: edd (LMG28614_01667, A0A6S7B2M3)
  6-phospho-D-gluconate = 2-dehydro-3-deoxy-6-phospho-D-gluconate + H2O [RHEA:17277]

Pathway: Entner-Doudoroff pathway (carbohydrate metabolism) in Paraburkholderia ultramafica.
